Organism: Moraxella cuniculi DSM 21768. Proteins placed by automatic annotation (unreviewed entries).

Sub-pathway: D-alanine from L-alanine
Step 1 of 1: alanine racemase (EC 5.1.1.1). Genes: SAMN02745664_10642 (A0A1N7ENA5)
  L-alanine = D-alanine [RHEA:20249]

Pathway: D-alanine biosynthesis (amino-acid biosynthesis) in Moraxella cuniculi DSM 21768.
